Glycerophospholipid metabolism in Liquorilactobacillus oeni DSM 19972

Class: Membrane lipid metabolism. Proteins placed by automatic annotation (unreviewed entries).

Member: glycerol-3-phosphate dehydrogenase [NAD(P)(+)] (EC 1.1.1.94); glycerol-3-phosphate dehydrogenase (NAD(+)) (EC 1.1.1.8). Genes: gpsA (FD46_GL001969, A0A0R1M9I3)
  sn-glycerol 3-phosphate + NAD(+) = dihydroxyacetone phosphate + NADH + H(+) [RHEA:11092]
  sn-glycerol 3-phosphate + NADP(+) = dihydroxyacetone phosphate + NADPH + H(+) [RHEA:11096]
